Glycolysis in Desulfosoma caldarium

Class: Carbohydrate degradation. Proteins placed by automatic annotation (unreviewed entries).

Sub-pathway: D-glyceraldehyde 3-phosphate and glycerone phosphate from D-glucose
Step 2 of 4: glucose-6-phosphate isomerase (EC 5.3.1.9). Genes: pgi (EDC27_0477, A0A3N1VK76)
  alpha-D-glucose 6-phosphate = beta-D-fructose 6-phosphate [RHEA:11816]
Step 3 of 4: 6-phosphofructokinase (EC 2.7.1.11). Genes: EDC27_1005 (A0A3N1VG51)
  beta-D-fructose 6-phosphate + ATP = beta-D-fructose 1,6-bisphosphate + ADP + H(+) [RHEA:16109]

Sub-pathway: D-glyceraldehyde 3-phosphate from glycerone phosphate
Step 1 of 1: triose-phosphate isomerase (EC 5.3.1.1). Genes: tpiA (EDC27_2304, A0A3N1UMQ3)
  D-glyceraldehyde 3-phosphate = dihydroxyacetone phosphate [RHEA:18585]

Sub-pathway: pyruvate from D-glyceraldehyde 3-phosphate
Step 2 of 5: phosphoglycerate kinase (EC 2.7.2.3). Genes: pgk (EDC27_2303, A0A3N1UR56)
  (2R)-3-phosphoglycerate + ATP = (2R)-3-phospho-glyceroyl phosphate + ADP [RHEA:14801]
Step 3 of 5: phosphoglycerate mutase (2,3-diphosphoglycerate-dependent) (EC 5.4.2.11); phosphoglycerate mutase (2,3-diphosphoglycerate-independent) (EC 5.4.2.12). Genes: EDC27_2083 (A0A3N1UM62)
  (2R)-2-phosphoglycerate = (2R)-3-phosphoglycerate [RHEA:15901]
Step 4 of 5: phosphopyruvate hydratase (EC 4.2.1.11). Genes: eno (EDC27_0472, A0A3N1VMM7)
  (2R)-2-phosphoglycerate = phosphoenolpyruvate + H2O [RHEA:10164]
Step 5 of 5: pyruvate kinase (EC 2.7.1.40). Genes: EDC27_1761 (A0A3N1UQR8)
  pyruvate + ATP = phosphoenolpyruvate + ADP + H(+) [RHEA:18157]

Not placed at a step:
Other members. Genes: EDC27_0625 (A0A3N1VF09)
